Nitrogen metabolism in Trema andersonii

Class: Energy metabolism. Proteins placed by automatic annotation (unreviewed entries).

Member: glutamate synthase (NADH) (EC 1.4.1.14). Genes: PanGOGAT1 (PanWU01x14_069380, A0A2P5DFN0)
  2 L-glutamate + NAD(+) = L-glutamine + 2-oxoglutarate + NADH + H(+) [RHEA:13753]
Other members. Genes: PanGOGAT2 (PanWU01x14_133640, A0A2P5CQ00)
